# Peroxisome - Kwoniella europaea
KEGG pathway ker04146
Organism: Kwoniella europaea (Eukaryotes > Fungi > Basidiomycetes > Tremellomycetes)
Derived from the reference map by orthology, which does not show that the pathway is active here.
Class: Cellular Processes > Transport and catabolism

Interactions and regulation (reference wiring, genes placed by orthology):
  V865_002755 is linked to V865_001647 (relation type not given).
  V865_004428 is linked to V865_001940/V865_004224 (relation type not given).
  V865_001940/V865_004224 is linked to V865_005234 (relation type not given).
  V865_007618 is linked to V865_005234 (relation type not given).

Genes:
  V865_000466 (91099270): (RefSeq) uncharacterized protein [K13335]
  V865_003634 (91102437): (RefSeq) uncharacterized protein [K13336]
  V865_002889 (91101693): (RefSeq) uncharacterized protein [K13337]
  V865_002755 (91101559): (RefSeq) uncharacterized protein [K13338; EC 3.6.4.-]
  V865_001647 (91100451): (RefSeq) uncharacterized protein [K13339; EC 3.6.4.-]
  V865_004428 (91103229): (RefSeq) uncharacterized protein [K13341]
  V865_001940 (91100744): (RefSeq) uncharacterized protein [K13342]
  V865_004224 (91103026): (RefSeq) uncharacterized protein [K13342]
  V865_005234 (91104035): (RefSeq) uncharacterized protein [K13343]
  V865_007618 (91106419): (RefSeq) uncharacterized protein [K13344]
  V865_002515 (91101319): (RefSeq) uncharacterized protein [K13345]
  V865_006732 (91105533): (RefSeq) uncharacterized protein [K13346; EC 2.3.2.27]
  V865_000994 (91099798): (RefSeq) uncharacterized protein [K06664; EC 2.3.2.27, 2.3.2.36]
  V865_001792 (91100596): (RefSeq) uncharacterized protein [K13348]
  V865_002493 (91101297): (RefSeq) uncharacterized protein [K13348]
  V865_006467 (91105268): (RefSeq) protein SYM1 [K13348]
  V865_001341 (91100145): (RefSeq) uncharacterized protein [K13350]
  V865_000952 (91099756): (RefSeq) uncharacterized protein [K13352]
  V865_001435 (91100239): (RefSeq) uncharacterized protein [K13354]
  V865_005584 (91104385): (RefSeq) uncharacterized protein [K13354]
  V865_007873 (91106674): (RefSeq) uncharacterized protein [K13354]
  V865_000033 (91098837): (RefSeq) uncharacterized protein [K00232; EC 1.3.3.6]
  V865_004403 (91103204): (RefSeq) uncharacterized protein [K07513; EC 2.3.1.16]
  V865_001576 (91100380): (RefSeq) uncharacterized protein [K13237; EC 1.3.1.124]
  V865_002968 (91101772): (RefSeq) uncharacterized protein [K12663; EC 5.3.3.21]
  V865_003549 (91102352): (RefSeq) uncharacterized protein [K15628; EC 7.6.2.4]
  V865_007014 (91105815): (RefSeq) uncharacterized protein [K15628; EC 7.6.2.4]
  V865_001347 (91100151): (RefSeq) uncharacterized protein [K01897; EC 6.2.1.3]
  V865_003476 (91102279): (RefSeq) uncharacterized protein [K01897; EC 6.2.1.3]
  V865_007460 (91106261): (RefSeq) uncharacterized protein [K01897; EC 6.2.1.3]
  V865_000307 (91099111): (RefSeq) uncharacterized protein [K03426; EC 3.6.1.22]
  V865_002294 (91101098): (RefSeq) uncharacterized protein [K00624; EC 2.3.1.7]
  V865_004487 (91103288): (RefSeq) uncharacterized protein [K00624; EC 2.3.1.7]
  V865_006237 (91105038): (RefSeq) uncharacterized protein [K00624; EC 2.3.1.7]
  V865_001349 (91100153): (RefSeq) uncharacterized protein [K00830; EC 2.6.1.44, 2.6.1.45, 2.6.1.51]
  V865_000028 (91098832): (RefSeq) uncharacterized protein [K00273; EC 1.4.3.3]
  V865_000711 (91099515): (RefSeq) uncharacterized protein [K00273; EC 1.4.3.3]
  V865_002113 (91100917): (RefSeq) uncharacterized protein [K00273; EC 1.4.3.3]
  V865_006344 (91105145): (RefSeq) uncharacterized protein [K00273; EC 1.4.3.3]
  V865_008110 (91106911): (RefSeq) isocitrate dehydrogenase, NADP-dependent [K00031; EC 1.1.1.42]
  V865_001412 (91100216): (RefSeq) uncharacterized protein [K00306; EC 1.5.3.1, 1.5.3.7]
  V865_002751 (91101555): (RefSeq) uncharacterized protein [K00306; EC 1.5.3.1, 1.5.3.7]
  V865_003470 (91102273): (RefSeq) uncharacterized protein [K01640; EC 4.1.3.4]
  V865_005109 (91103910): (RefSeq) uncharacterized protein [K11517; EC 1.1.3.15]
  V865_003460 (91102263): (RefSeq) uncharacterized protein [K03781; EC 1.11.1.6]
  V865_006927 (91105728): (RefSeq) uncharacterized protein [K03781; EC 1.11.1.6]
  V865_007936 (91106737): (RefSeq) uncharacterized protein [K03781; EC 1.11.1.6]
  V865_008515 (91107316): (RefSeq) uncharacterized protein [K03781; EC 1.11.1.6]
  V865_006042 (91104843): (RefSeq) superoxide dismutase [Cu-Zn] [K04565; EC 1.15.1.1]
  V865_001852 (91100656): (RefSeq) uncharacterized protein [K04564; EC 1.15.1.1]
  V865_000693 (91099497)
  V865_002691 (91101495)
  V865_006829 (91105630)
